FMN biosynthesis in Taishania pollutisoli

Class: Cofactor biosynthesis. Proteins placed by automatic annotation (unreviewed entries).

Sub-pathway: FMN from riboflavin (ATP route)
Step 1 of 1: riboflavin kinase (EC 2.7.1.26); FAD synthase (EC 2.7.7.2). Genes: H9Y05_12015 (A0A8J6U0F0)
  riboflavin + ATP = FMN + ADP + H(+) [RHEA:14357]
  FMN + ATP + H(+) = FAD + diphosphate [RHEA:17237]
